One subsystem of AGORA2 Vibrio furnissii CIP 102972, a genome-scale metabolic model of Vibrio furnissii CIP 102972, version 2.01: 9 reactions and 24 genes.

1. N-acetylglutamate synthase, EC 2.3.1.1
   Acetyl-CoA + L-glutamate → N-acetyl-L-glutamate(2-) + CoA + H+  (cytosol)
   Genes: VFA_RS19405 or VFA_RS22345 or VFA_RS15655

2. Acetylornithine deacetylase, reversible, EC 3.5.1.14, 3.5.1.16
   N(2)-acetyl-L-ornithine + H2O ⇌ Acetate + Ornithine  (cytosol)
   Genes: (argE [WP_004728555.1] or VFA_RS19385) or dapE [WP_004724713.1] or (glsB [WP_004724267.1] or VFA_RS01870)

3. Glycine Amidinotransferase, Cytosolic, EC 2.1.4.1
   L-arginine + Glycine ⇌ guanidinoacetic acid + Ornithine  (cytosol)
   Genes: tal [WP_004728027.1] or VFA_RS16705

4. ornithine carbamoyltransferase, EC 2.1.3.3
   Carbamoyl phosphate + Ornithine ⇌ L-citrulline + H+ + phosphate  (cytosol)
   Genes: FIU11_RS00690 [WP_004728678.1] or VFA_RS19115 or VFA_RS20030 or argF [WP_004728500.1]

5. Ornithine Decarboxylase, EC 4.1.1.17
   H+ + Ornithine → CO2 + Putrescine  (cytosol)
   Genes: FIU11_RS09835 [WP_004726097.1] or (VFA_RS02320 or lysA [WP_004724360.1])

6. N-acetyl-g-glutamyl-phosphate reductase, EC 1.2.1.38
   2-acetamido-5-oxopentanoate + NADP+ + phosphate ⇌ N-acetyl-L-gamma-glutamyl phosphate(3-) + H+ + NADPH  (cytosol)
   Genes: VFA_RS19390 or argC [WP_004728556.1]

7. Arginase, EC 3.5.3.1
   L-arginine + H2O → Ornithine + Urea  (cytosol)
   Genes: VFA_RS16060 or FIU11_RS22905 [WP_004727943.1] or FIU11_RS19600 [WP_004727344.1] or FIU11_RS22465 [WP_004727916.1]

8. L-Glutamate 5-Semialdehyde Dehydratase (Spontaneous)
   L-Glutamate 5-semialdehyde → 1-Pyrroline-5-carboxylate + H2O + H+  (cytosol)

9. L-Glutamine:Pyruvate Aminotransferase, EC 2.6.1.15
   L-glutamine + Pyruvate → 2-oxoglutaramate + L-alanine  (cytosol)
   Genes: gabT [WP_004727963.1] or gabT [WP_004726237.1] or gabT [WP_004724939.1]

Subsystem: Urea cycle